Organism: Kaistia hirudinis. Proteins placed by automatic annotation (unreviewed entries).

Sub-pathway: UDP-N-acetyl-alpha-D-glucosamine from N-acetyl-alpha-D-glucosamine 1-phosphate
Step 1 of 1: UDP-N-acetylglucosamine diphosphorylase (EC 2.7.7.23); glucosamine-1-phosphate N-acetyltransferase (EC 2.3.1.157). Genes: glmU (GGR25_000116, A0A840AJ95)
  N-acetyl-alpha-D-glucosamine 1-phosphate + UTP + H(+) = UDP-N-acetyl-alpha-D-glucosamine + diphosphate [RHEA:13509]
  alpha-D-glucosamine 1-phosphate + acetyl-CoA = N-acetyl-alpha-D-glucosamine 1-phosphate + CoA + H(+) [RHEA:13725]

Pathway: UDP-N-acetyl-alpha-D-glucosamine biosynthesis (nucleotide-sugar biosynthesis) in Kaistia hirudinis.
